Histidine metabolism in Francisella philomiragia subsp philomiragia ATCC 25017
Subsystem of EMBL GEMs Francisella philomiragia subsp philomiragia ATCC 25017, a genome-scale metabolic model of Francisella philomiragia subsp philomiragia ATCC 25017. It holds 11 reactions and 9 genes.
The model file names no subsystems; reactions are grouped by the subsystem or pathway that their identifiers have in BiGG, VMH, KEGG or MetaCyc, so a group may be only a fragment of its pathway.

1. Allantoate amidinohydrolase  reversible, EC 3.5.3.4
   Allantoate + H2O <=> (-)-Ureidoglycolate + Urea  (cytosol)

2. Phosphoribosylpyrophosphate synthetase, EC 2.7.6.1
   ATP + Alpha-D-Ribose 5-phosphate <=> AMP + H+ + 5-Phospho-alpha-D-ribose 1-diphosphate  (cytosol)
   Genes: IMS64_RS03635 [WP_004287592_1]

3. ATP phosphoribosyltransferase, EC 2.4.2.17
   ATP + 5-Phospho-alpha-D-ribose 1-diphosphate => Diphosphate + 1-(5-Phosphoribosyl)-ATP  (cytosol)
   Genes: WP_041268127.1

4. Phosphoribosyl-ATP pyrophosphatase, EC 3.6.1.31
   H2O + 1-(5-Phosphoribosyl)-ATP => H+ + Diphosphate + 1-(5-Phosphoribosyl)-AMP  (cytosol)
   Genes: WP_012279621.1 or WP_012279627.1

5. Phosphoribosyl-AMP cyclohydrolase, EC 3.5.4.19
   H2O + 1-(5-Phosphoribosyl)-AMP => 1-(5-Phosphoribosyl)-5-[(5-phosphoribosylamino)methylideneamino]imidazole-4-carboxamide  (cytosol)
   Genes: WP_012279621.1 or WP_012279627.1

6. 1-(5-phosphoribosyl)-5-[(5-phosphoribosylamino)methylideneamino)imidazole-4-carboxamide isomerase, EC 5.3.1.16
   1-(5-Phosphoribosyl)-5-[(5-phosphoribosylamino)methylideneamino]imidazole-4-carboxamide <=> 5-[(5-phospho-1-deoxyribulos-1-ylamino)methylideneamino]-1-(5-phosphoribosyl)imidazole-4-carboxamide  (cytosol)
   Genes: WP_012279623.1

7. Imidazole-glycerol-3-phosphate synthase, EC 4.1.3.-
   L-Glutamine + 5-[(5-phospho-1-deoxyribulos-1-ylamino)methylideneamino]-1-(5-phosphoribosyl)imidazole-4-carboxamide => 5-Amino-1-(5-Phospho-D-ribosyl)imidazole-4-carboxamide + D-erythro-1-(Imidazol-4-yl)glycerol 3-phosphate + L-Glutamate + H+  (cytosol)
   Genes: WP_012279622.1 and WP_012279624.1

8. Imidazoleglycerol-phosphate dehydratase, EC 4.2.1.19
   D-erythro-1-(Imidazol-4-yl)glycerol 3-phosphate => H2O + 3-(Imidazol-4-yl)-2-oxopropyl phosphate  (cytosol)
   Genes: WP_012279625.1

9. Histidinol-phosphate transaminase, EC 2.6.1.9
   L-Glutamate + 3-(Imidazol-4-yl)-2-oxopropyl phosphate => 2-Oxoglutarate + L-Histidinol phosphate  (cytosol)
   Genes: WP_012279626.1

10. Histidinol-phosphatase, EC 3.1.3.15
   H2O + L-Histidinol phosphate => L-Histidinol + Phosphate  (cytosol)
   Genes: WP_012279625.1

11. Histidinol dehydrogenase, EC 1.1.1.23
   H2O + L-Histidinol + 2 NAD+ => 3 H+ + L-Histidine + 2 NADH  (cytosol)
   Genes: WP_012279627.1